# RNA processing > RNA modification > tRNA methylation > tRNA cytidine-methyltransferase (TRM140)

Organism: Actinidia chinensis
Source: MapMan bin assignment (PLAZA 5.0)

Genes assigned to this bin (2):
- Actinidia25711
- Actinidia26040

Identifier: 16.5.7.13
Parent bin: RNA processing > RNA modification > tRNA methylation
